Organism: Cannabis sativa Purple Kush
Source: Csativa_pkCyc enzyme list, placed on PMN pathways by enzyme name (computationally predicted pathway/genome database)

Reactions in order:
1. a 2,3,4-saturated (3R)-3-hydroxyacyl-CoA <=> a 2,3,4-saturated (3S)-3-hydroxyacyl-CoA (EC 5.1.2.3)
   enzyme: 3-hydroxybutyryl-CoA epimerase, encoded by PK04512.1, PK00691.1, PK19133.1
2. a 2,3,4-saturated (3R)-3-hydroxyacyl-CoA => a (2E)-2-enoyl-CoA + H2O (EC 4.2.1.119)
   enzyme: D-specific enoyl-CoA hydratase, encoded by PK05833.1, PK02383.1, PK02605.1, PK23900.1, PK16023.1
3. a (2E,4Z)-2,4-dienoyl-CoA + NADPH + H+ => a (3E)-3-enoyl-CoA + NADP+ (EC 1.3.1.124)
   enzyme: 2,4-dienoyl-CoA reductase, encoded by PK11901.1, PK28625.1, PK17909.1, PK02944.1
4. a (3E)-3-enoyl-CoA <=> a (2E)-2-enoyl-CoA (EC 5.3.3.8)
   enzyme: enoyl-CoA isomerase, encoded by PK04512.1, PK00691.1, PK17525.1, PK04440.1, PK09191.1, PK19133.1
5. a (2E)-2-enoyl-CoA + H2O <=> a 2,3,4-saturated (3S)-3-hydroxyacyl-CoA (EC 4.2.1.17)
   enzyme: enoyl-CoA hydratase, encoded by PK04512.1, PK00691.1, PK05259.1, PK19133.1, PK20643.1
   follows step 2

Genes (17): PK04512.1, PK00691.1, PK19133.1, PK05833.1, PK02383.1, PK02605.1, PK23900.1, PK16023.1, PK11901.1, PK28625.1, PK17909.1, PK02944.1, PK17525.1, PK04440.1, PK09191.1, PK05259.1, PK20643.1

The pathway described above is: unsaturated, even numbered fatty acid β-oxidation

Identifier: PWY-5138
Synonyms: fatty acid β-oxidation IV (unsaturated, even number)
Pathway class: Fatty Acid Degradation
Evidence in the reference record: computational

Summary (from the reference record of this pathway):
Some of the most prevalent fatty acids in lipid storage tissues, such as linoleate and α-linolenate, contain cis-double bonds on even-numbered carbons. When such fatty acids are processed by the first enzyme of the core β-oxidation pathway, short-chain acyl-CoA oxidase (see fatty acid β-oxidation II (peroxisome)), they are converted into a (2E,4Z)-2,4-dienoyl-CoA. This intermediate cannot proceed directly through the core β-oxidation pathway, and must be processed via either of two alternative routes. In the first route a (2E,4Z)-2,4-dienoyl-CoA enters the so called reductase/isomerase pathway, which involves the enzymes 2,4-dienoyl-CoA reductase and delta-3, delta2-enoyl-CoA isomerase. In this route the dienoyl-CoA is converted to a (2E)-2-enoyl-CoA, which can be processed further by the core β-oxidation pathway. Alternatively, a (2E,4Z)-2,4-dienoyl-CoA can be converted to a (2Z)-2-enoyl-CoA through one more cycle of core beta-oxidation pathway. A cis-2-enoyl-CoA cannot be completely degraded via the core β-oxidation pathway since its hydratation yields a 2,3,4-saturated (3R)-3-hydroxyacyl-CoA which is not a substrate for ENZRXN-12592. Thus, the D-3-hydroxyacyl-CoA enters the so called epimerase pathway that involves converting a 2,3,4-saturated (3R)-3-hydroxyacyl-CoA to a 2,3,4-saturated (3S)-3-hydroxyacyl-CoA by ENZRXN-12606. Alternatively, this conversion can be performed by two stereo-specific enoyl-CoA hydratases. The L-3-hydroxyacyl-CoA then returns to the core β-oxidation pathway for complete degradation. The ENZRXN-12609 and ENZRXN-12606 activities, together with two enzyme activities also found in the core β-oxidation pathway, namely ENZRXN-12601 (2-enoyl-CoA hydratase I) and ENZRXN-12592, are attributed to a single multifunctional protein (MFP). Studies in Cucumis sativus cotyledon suggested the epimerase pathway is much more effective than the reductase/isomerase pathway [PMID 1879422], whereas studies in Arabidopsis thaliana indicated that both pathways have a similar contribution [PMID 11080293].
